# Dilated cardiomyopathy - Neogale vison (American mink)
KEGG pathway nvs05414
Organism: Neogale vison (American mink) (Eukaryotes > Animals > Mammals > Carnivora)
The steps and any description are KEGG's general ones. This genome's genes are matched to them by orthology.
Class: Human Diseases > Cardiovascular disease

Interactions and regulation (reference wiring, genes placed by orthology):
* Key: -> activation, -| inhibition, => induced expression, =| repressed expression, --- binding, -+- dissociation, ..> indirect effect, -/- lost interaction, ... state change.
* LAMA1/LAMA2 --- DAG1
* DAG1 --- DAG1
* DAG1 --- DMD; the complex of SGCD + SGCG/SGCZ + SGCB + SGCA/SGCE
* DMD --- ACTB/ACTG1
* the complex of ITGA1 group (ITGA1, ITGA2, ITGA2B, ITGA3, ITGA4, ITGA5, ITGA6, ITGA7, ITGA8, ITGA9, ITGA10, ITGA11, ITGAV) + ITGB1 group (ITGB1, ITGB3, ITGB4, ITGB5, ITGB6, ITGB7, ITGB8) --- ACTB/ACTG1
* SSPN --- the complex of SGCD + SGCG/SGCZ + SGCB + SGCA/SGCE
* CAV3 --- NOS1
* NOS1 --- the complex of SNTA1/SNTB1/SNTB2 + DTNA + DMD
* ADRB1 -> 122915932 [GNAS]/122915933 [GNAS]
* 122915932 [GNAS]/122915933 [GNAS] -> ADCY1 group (ADCY1, ADCY2, ADCY3, ADCY4, ADCY5, ADCY6, ADCY7, ADCY8, ADCY9)
* ADCY1 group -> 3',5'-Cyclic AMP
* 3',5'-Cyclic AMP -> PRKACB/PRKACA
* PRKACB/PRKACA -> CACNA1C group (CACNA1C, CACNA1D, CACNA1F, CACNA1S, CACNB1, CACNB2, CACNB3, CACNB4, CACNA2D1, CACNA2D2, CACNA2D3, CACNA2D4, CACNG1, CACNG2, CACNG3, CACNG4, CACNG5, CACNG6, CACNG7, CACNG8); RYR2 (phosphorylation)
* PRKACB/PRKACA -| PLN (phosphorylation)
* PLN -| ATP2A1/ATP2A2/ATP2A3
* TNNC1 --- TNNI3; TNNT2
* TNNT2 --- TNNI3; TPM1 group (TPM1, TPM2, TPM3, TPM4, 122918734 [TPM1], 122894421 [TPM4])
* TNNI3 --- ACTC1
* ACTC1 --- TPM1 group

Genes:
* TNF (122899945): tumor necrosis factor isoform X1 [K03156]
* ADRB1 (122901128): beta-1 adrenergic receptor [K04141]
* PRKACB (122900129): cAMP-dependent protein kinase catalytic subunit beta isoform X1 [K04345; EC 2.7.11.11]
* PRKACA (122909651): cAMP-dependent protein kinase catalytic subunit alpha [K04345; EC 2.7.11.11]
* 122915932: guanine nucleotide-binding protein G(s) subunit alpha [K04632]
* 122915933: guanine nucleotide-binding protein G(s) subunit alpha [K04632]
* CACNA1C (122892214): voltage-dependent L-type calcium channel subunit alpha-1C [K04850]
* CACNA1D (122909338): voltage-dependent L-type calcium channel subunit alpha-1D isoform X1 [K04851]
* CACNA1F (122897554): voltage-dependent L-type calcium channel subunit alpha-1F isoform X1 [K04853]
* CACNA1S (122918773): voltage-dependent L-type calcium channel subunit alpha-1S [K04857]
* CACNA2D1 (122904763): voltage-dependent calcium channel subunit alpha-2/delta-1 isoform X1 [K04858]
* CACNA2D2 (122909390): voltage-dependent calcium channel subunit alpha-2/delta-2 isoform X1 [K04859]
* CACNA2D3 (122909333): voltage-dependent calcium channel subunit alpha-2/delta-3 isoform X1 [K04860]
* CACNA2D4 (122892018): voltage-dependent calcium channel subunit alpha-2/delta-4 [K04861]
* CACNB1 (122906308): voltage-dependent L-type calcium channel subunit beta-1 isoform X1 [K04862]
* CACNB2 (122891452): voltage-dependent L-type calcium channel subunit beta-2 isoform X1 [K04863]
* CACNB3 (122891068): voltage-dependent L-type calcium channel subunit beta-3 isoform X1 [K04864]
* CACNB4 (122902498): voltage-dependent L-type calcium channel subunit beta-4 isoform X1 [K04865]
* CACNG1 (122907555): voltage-dependent calcium channel gamma-1 subunit [K04866]
* CACNG2 (122891244): voltage-dependent calcium channel gamma-2 subunit [K04867]
* CACNG3 (122895339): voltage-dependent calcium channel gamma-3 subunit [K04868]
* CACNG4 (122907306): voltage-dependent calcium channel gamma-4 subunit [K04869]
* CACNG5 (122907554): voltage-dependent calcium channel gamma-5 subunit [K04870]
* CACNG6 (122913844): voltage-dependent calcium channel gamma-6 subunit isoform X1 [K04871]
* CACNG7 (122913846): voltage-dependent calcium channel gamma-7 subunit [K04872]
* CACNG8 (122911684): voltage-dependent calcium channel gamma-8 subunit [K04873]
* RYR2 (122900634): ryanodine receptor 2 isoform X1 [K04962]
* IGF1 (122891725): insulin-like growth factor I isoform X1 [K05459]
* LAMA1 (122903025): laminin subunit alpha-1 [K05637]
* LAMA2 (122906782): laminin subunit alpha-2 isoform X1 [K05637]
* ACTB (122895995): actin, cytoplasmic 1 [K05692]
* ACTG1 (122905894): actin, cytoplasmic 2 [K05692]
* ITGB1 (122892401): integrin beta-1 [K05719]
* SLC8A3 (122893739): sodium/calcium exchanger 3 isoform X1 [K05849]
* SLC8A2 (122911896): sodium/calcium exchanger 2 [K05849]
* SLC8A1 (122915128): sodium/calcium exchanger 1 isoform X1 [K05849]
* PLN (122907176): cardiac phospholamban [K05852]
* ATP2A1 (122895969): sarcoplasmic/endoplasmic reticulum calcium ATPase 1 [K05853; EC 7.2.2.10]
* ATP2A2 (122903443): sarcoplasmic/endoplasmic reticulum calcium ATPase 2 [K05853; EC 7.2.2.10]
* ATP2A3 (122906818): sarcoplasmic/endoplasmic reticulum calcium ATPase 3 isoform X1 [K05853; EC 7.2.2.10]
* TNNC1 (122910653): troponin C, slow skeletal and cardiac muscles [K05865]
* DAG1 (122909425): dystroglycan 1 [K06265]
* ITGA2B (122906138): integrin alpha-IIb [K06476]
* ITGA1 (122894384): integrin alpha-1 [K06480]
* ITGA2 (122894367): integrin alpha-2 [K06481]
* ITGA3 (122906591): integrin alpha-3 [K06482]
* ITGA4 (122902649): integrin alpha-4 isoform X1 [K06483]
* ITGA5 (122892628): integrin alpha-5 [K06484]
* ITGA6 (122902595): integrin alpha-6 isoform X1 [K06485]
* ITGAV (122902666): integrin alpha-V [K06487]
* ITGB3 (122906101): integrin beta-3 [K06493]
* ITGB4 (122905982): integrin beta-4 isoform X1 [K06525]
* ITGA7 (122891646): integrin alpha-7 isoform X1 [K06583]
* ITGA8 (122891465): integrin alpha-8 [K06584]
* ITGA9 (122909085): integrin alpha-9 [K06585]
* ITGA10 (122900421): LOW QUALITY PROTEIN: integrin alpha-10 [K06586]
* ITGA11 (122893363): integrin alpha-11 [K06587]
* ITGB5 (122908860): integrin beta-5 [K06588]
* ITGB6 (122902527): integrin beta-6 isoform X1 [K06589]
* ITGB7 (122892137): integrin beta-7 [K06590]
* ITGB8 (122904886): integrin beta-8 isoform X1 [K06591]
* DES (122902341): desmin [K07610]
* ADCY1 (122904661): adenylate cyclase type 1 [K08041; EC 4.6.1.1]
* ADCY2 (122896073): adenylate cyclase type 2 [K08042; EC 4.6.1.1]
* ADCY3 (122915263): adenylate cyclase type 3 [K08043; EC 4.6.1.1]
* ADCY4 (122893638): adenylate cyclase type 4 [K08044; EC 4.6.1.1]
* ADCY5 (122908870): adenylate cyclase type 5 isoform X1 [K08045; EC 4.6.1.1]
* ADCY6 (122892410): adenylate cyclase type 6 [K08046; EC 4.6.1.1]
* ADCY7 (122911463): adenylate cyclase type 7 isoform X1 [K08047; EC 4.6.1.1]
* ADCY8 (122904294): adenylate cyclase type 8 [K08048; EC 4.6.1.1]
* ADCY9 (122895879): adenylate cyclase type 9 [K08049; EC 4.6.1.1]
* TPM3 (122918227): tropomyosin 3 [K09290]
* AGT (122898883): angiotensinogen [K09821]
* MYL2 (122902064): myosin regulatory light chain 2, ventricular/cardiac muscle isoform [K10351]
* DMD (122897408): dystrophin [K10366]
* TPM1 (122894710): tropomyosin 1 [K10373]
* 122918734: tropomyosin 1 [K10373]
* TPM2 (122917485): tropomyosin 2 [K10374]
* 122894421: tropomyosin 4 [K10375]
* TPM4 (122909640): tropomyosin 4 [K10375]
* TNNI3 (122913412): troponin I, cardiac muscle [K12044]
* TNNT2 (122918777): troponin T, cardiac muscle [K12045]
* ACTC1 (122893521): actin, alpha cardiac muscle [K12314]
* SGCD (122893575): delta-sarcoglycan [K12563]
* SGCG (122906919): gamma-sarcoglycan [K12564]
* SGCA (122906586): alpha-sarcoglycan [K12565]
* SGCB (122889254): beta-sarcoglycan [K12566]
* TTN (122902638): titin isoform X1 [K12567; EC 2.7.11.1]
* MYBPC3 (122914317): myosin-binding protein C, cardiac-type [K12568]
* EMD (122897263): emerin [K12569]
* LMNA (122918287): lamin [K12641]
* MYL3 (122909488): myosin light chain 3 [K12749]
* CAV3 (122910620): caveolin-3 [K12959]
* NOS1 (122903384): nitric oxide synthase, brain isoform X1 [K13240; EC 1.14.13.39]
* TGFB1 (122912064): transforming growth factor beta-1 proprotein isoform X1 [K13375]
* TGFB2 (122918428): transforming growth factor beta-2 proprotein isoform X1 [K13376]
* TGFB3 (122893231): transforming growth factor beta-3 proprotein [K13377]
* SSPN (122892021): sarcospan [K22194]
* SNTA1 (122916157): alpha-syntrophin [K24063]
* SNTB1 (122904334): beta-syntrophin [K24064]
* SNTB2 (122911302): beta-syntrophin [K24064]
* DTNA (122902939): dystrobrevin alpha [K26998]
* SGCE (122904831): epsilon-sarcoglycan [K27061]
* SGCZ (122889941): zeta-sarcoglycan [K27062]
